Organism: Aptenodytes patagonicus. Proteins placed by automatic annotation (unreviewed entries).

Other members. Genes: FADS1_0 (FQA23_0010958, A0A8J4LCP5)

Pathway: polyunsaturated fatty acid biosynthesis (lipid metabolism) in Aptenodytes patagonicus.
